Propanoyl-CoA degradation in Roseibium marinum

Class: Metabolic intermediate metabolism. Proteins placed by automatic annotation (unreviewed entries).

Sub-pathway: succinyl-CoA from propanoyl-CoA
Step 1 of 3: propionyl-CoA carboxylase (EC 6.4.1.3). Genes: CLV41_10484 (A0A2S3UVC5)
  propanoyl-CoA + hydrogencarbonate + ATP = (S)-methylmalonyl-CoA + ADP + phosphate + H(+) [RHEA:23720]
